AGORA2 Lysinibacillus sphaericus 2362, a genome-scale metabolic model of Lysinibacillus sphaericus 2362: subsystems with one or two reactions
Reactions are grouped by the subsystem they have in other AGORA2 strains.

1. 4-oxalocrotonate tautomerase, EC 5.3.2.6
   2-Hydroxymuconate ⇌ 4-Oxalocrotonate  (cytoplasm)
   Genes: Lysinibacillus_sphaericus_2362__.RAST.CDS.4407
Subsystem: Benzoate degradation

1. 3-Hydroxypropionyl-CoA hydro-lyase
   3-hydroxypropanoyl-CoA(4-) ⇌ H2O + acryloyl-CoA(4-)  (cytoplasm)
   Genes: Lysinibacillus_sphaericus_2362__.RAST.CDS.2768 or Lysinibacillus_sphaericus_2362__.RAST.CDS.1682 or Lysinibacillus_sphaericus_2362__.RAST.CDS.4366 or Lysinibacillus_sphaericus_2362__.RAST.CDS.1567 or Lysinibacillus_sphaericus_2362__.RAST.CDS.166
Subsystem: Carbon fixation pathways in prokaryotes

1. 4-Nitrophenyl phosphate phosphohydrolase, EC 3.1.3.1, 3.1.3.2, 3.1.3.41
   4-nitrophenyl phosphate(2-) + H2O → H+ + phosphate + 4-Hydroxynitrobenzene, p-Nitrophenol  (cytoplasm)
   Genes: Lysinibacillus_sphaericus_2362__.RAST.CDS.4246 or Lysinibacillus_sphaericus_2362__.RAST.CDS.3145
2. Acylamide aminohydrolase, EC 3.5.1.4
   Benzamide + H2O → benzoate + Ammonium  (cytoplasm)
   Genes: Lysinibacillus_sphaericus_2362__.RAST.CDS.4372
Subsystem: Aminobenzoate degradation

1. L-arabinitol:NADP oxidoreductase, EC 1.1.1.21
   L-arabinitol + NADP+ ⇌ L-arabinose + H+ + NADPH  (cytoplasm)
   Genes: Lysinibacillus_sphaericus_2362__.RAST.CDS.4076 or Lysinibacillus_sphaericus_2362__.RAST.CDS.3255 or Lysinibacillus_sphaericus_2362__.RAST.CDS.3690
Subsystem: Pentose and glucuronate interconversions

1. 2 aminoethylphosphonate pyruvate transaminase, EC 2.6.1.37
   (2-Aminoethyl)phosphonate + Pyruvate → L-alanine + Phosphonoacetaldehyde  (cytoplasm)
   Genes: Lysinibacillus_sphaericus_2362__.RAST.CDS.105
Subsystem: Phosphonate and phosphinate metabolism

1. NG,NG-Dimethyl-L-arginine dimethylamidohydrolase, EC 3.5.3.18
   NG,NG-Dimethyl-L-arginine + H2O ⇌ L-citrulline + Dimethylamine  (cytoplasm)
   Genes: Lysinibacillus_sphaericus_2362__.RAST.CDS.241 or Lysinibacillus_sphaericus_2362__.RAST.CDS.242
2. Peptide-methionine thioredoxin-disulfide S-oxidoreductase
   H2O + Peptide-L-methionine + Oxidized thioredoxin ⇌ Peptide-L-methionine (R)-S-oxide + Reduced thioredoxin  (cytoplasm)
   Genes: Lysinibacillus_sphaericus_2362__.RAST.CDS.1454
Subsystem: Others

1. glutamyl-tRNA reductase, EC 1.2.1.70
   L-Glutamyl-tRNA(Glu) + H+ + NADPH → L-Glutamate 1-semialdehyde + NADP+ + tRNA (Glu)  (cytoplasm)
   Genes: Lysinibacillus_sphaericus_2362__.RAST.CDS.2675
2. Glutamyl-tRNA synthetase, EC 6.1.1.17
   ATP + L-glutamate + tRNA (Glu) → AMP + L-Glutamyl-tRNA(Glu) + Diphosphate  (cytoplasm)
   Genes: Lysinibacillus_sphaericus_2362__.RAST.CDS.3852
Subsystem: tRNA Charging

1. D-glycero-D-manno-heptose 1,7-bisphosphate phosphatase, EC 3.1.3.82, 3.1.3.83
   D-Glycero-D-manno-heptose 1,7-bisphosphate + H2O → D-Glycero-D-manno-heptose 1-phosphate + phosphate  (cytoplasm)
   Genes: Lysinibacillus_sphaericus_2362__.RAST.CDS.3055
2. dTDP-4-dehydrorhamnose reductase, reversible, EC 1.1.1.133
   dTDP-4-dehydro-6-deoxy-L-mannose(2-) + H+ + NADPH ⇌ dTDP-L-rhamnose + NADP+  (cytoplasm)
   Genes: Lysinibacillus_sphaericus_2362__.RAST.CDS.2176
Subsystem: Lipopolysaccharide biosynthesis

1. L-gulono-1,4-lactone oxidase (EC 1.1.3.8)
   L-ascorbate + H+ ⇌ L-xylo-Hexulonolactone  (cytoplasm)
   Genes: Lysinibacillus_sphaericus_2362__.RAST.CDS.2113
2. L-gulono-1,4-lactone oxidase (EC 1.1.3.8)
   L-gulono-1,4-lactone + O2 → Hydrogen peroxide + L-xylo-Hexulonolactone  (cytoplasm)
   Genes: Lysinibacillus_sphaericus_2362__.RAST.CDS.2113
Subsystem: Ascorbate and aldarate metabolism

1. Carboxylic Acid Dissociation, EC 4.2.1.1
   CO2 + H2O ⇌ H+ + Bicarbonate  (cytoplasm)
   Genes: Lysinibacillus_sphaericus_2362__.RAST.CDS.3325
Subsystem: Miscellaneous

1. isochorismatase, EC 3.3.2.1
   H2O + Isochorismate → 2,3-Dihydro-2,3-dihydroxybenzoate + Pyruvate  (cytoplasm)
   Genes: Lysinibacillus_sphaericus_2362__.RAST.CDS.1103 or Lysinibacillus_sphaericus_2362__.RAST.CDS.1206 or Lysinibacillus_sphaericus_2362__.RAST.CDS.2387
2. Isochorismate pyruvate-lyase (salicylate-forming), EC 4.1.99.-
   Isochorismate → Pyruvate + Salicylic acid, o-Hydroxybenzoic acid  (cytoplasm)
   Genes: Lysinibacillus_sphaericus_2362__.RAST.CDS.785
Subsystem: Biosynthesis of siderophore group nonribosomal peptides

1. nitric oxide dioxygenase, EC 1.14.12.17
   NADH + 2 Nitric oxide + 2 O2 → H+ + NAD+ + 2 Nitrate  (cytoplasm)
   Genes: Lysinibacillus_sphaericus_2362__.RAST.CDS.3625
2. nitric oxide dioxygenase, EC 1.14.12.17
   NADPH + 2 Nitric oxide + 2 O2 → H+ + NADP+ + 2 Nitrate  (cytoplasm)
   Genes: Lysinibacillus_sphaericus_2362__.RAST.CDS.3625
Subsystem: Nitrogen metabolism

1. Spore photoproduct lyase (EC 4.1.99.-)
   2-Methylnaphthalene + Fumarate → Naphthyl-2-methyl-succinic acid  (cytoplasm)
   Genes: Lysinibacillus_sphaericus_2362__.RAST.CDS.785
Subsystem: Naphthalene degradation

1. phosphonoacetaldehyde hydrolase, EC 3.11.1.1
   H2O + Phosphonoacetaldehyde → Acetaldehyde + phosphate  (cytoplasm)
   Genes: Lysinibacillus_sphaericus_2362__.RAST.CDS.106
Subsystem: Aminophosphonate metabolism

1. Inorganic Diphosphatase, EC 3.6.1.1
   H2O + Diphosphate → H+ + 2 phosphate  (cytoplasm)
   Genes: Lysinibacillus_sphaericus_2362__.RAST.CDS.3184 or Lysinibacillus_sphaericus_2362__.RAST.CDS.3556
Subsystem: Oxidative phosphorylation

1. RE1944, EC 2.3.1.65
   ATP + Lipoate ⇌ lipoyl-AMP(1-) + Diphosphate  (cytoplasm)
   Genes: Lysinibacillus_sphaericus_2362__.RAST.CDS.3197
Subsystem: Lipoate metabolism